Protein lipoylation via endogenous pathway in Natronolimnobius baerhuensis

Class: Protein modification. Proteins placed by automatic annotation (unreviewed entries).

Sub-pathway: protein N(6)-(lipoyl)lysine from octanoyl-[acyl-carrier-protein]
Step 2 of 2: lipoyl synthase (EC 2.8.1.8). Genes: lipA (B2G88_12635, A0A202E4Z5)
  [[Fe-S] cluster scaffold protein carrying a second [4Fe-4S](2+) cluster] + N(6)-octanoyl-L-lysyl-[protein] + 2 oxidized [2Fe-2S]-[ferredoxin] + 2 S-adenosyl-L-methionine + 4 H(+) = [[Fe-S] cluster scaffold protein] + N(6)-[(R)-dihydrolipoyl]-L-lysyl-[protein] + 4 Fe(3+) + 2 hydrogen sulfide + 2 5'-deoxyadenosine + 2 L-methionine + 2 reduced [2Fe-2S]-[ferredoxin] [RHEA:16585]
